Purine and Pyrimidine Biosynthesis in Thermodesulfobium narugense DSM 14796
Subsystem of EMBL GEMs Thermodesulfobium narugense DSM 14796, a genome-scale metabolic model of Thermodesulfobium narugense DSM 14796. It holds 21 reactions and 21 genes.
The model file names no subsystems; reactions are grouped by the subsystem or pathway that their identifiers have in BiGG, VMH, KEGG or MetaCyc, so a group may be only a fragment of its pathway.

reaction | equation | compartment | EC | gene rule | PMID
ADSS: Adenylosuccinate synthase | L-Aspartate + GTP + IMP → N6-(1,2-Dicarboxyethyl)-AMP + GDP + 2 H+ + Phosphate | cytosol | 6.3.4.4 | WP_013756256.1 | -
ADSL1r: Adenylsuccinate lyase | N6-(1,2-Dicarboxyethyl)-AMP ⇌ AMP + Fumarate | cytosol | 4.3.2.2 | WP_013755502.1 | -
ADSL2r: Adenylosuccinate lyase | (S)-2-[5-Amino-1-(5-phospho-D-ribosyl)imidazole-4-carboxamido]succinate ⇌ 5-Amino-1-(5-Phospho-D-ribosyl)imidazole-4-carboxamide + Fumarate | cytosol | 4.3.2.2 | WP_013755502.1 | -
AICART: Phosphoribosylaminoimidazolecarboxamide formyltransferase | 10-Formyltetrahydrofolate + 5-Amino-1-(5-Phospho-D-ribosyl)imidazole-4-carboxamide ⇌ 5-Formamido-1-(5-phospho-D-ribosyl)imidazole-4-carboxamide + 5,6,7,8-Tetrahydrofolate | cytosol | 2.1.2.3 | WP_013755987.1 | -
IMPC: IMP cyclohydrolase | H2O + IMP ⇌ 5-Formamido-1-(5-phospho-D-ribosyl)imidazole-4-carboxamide | cytosol | 3.5.4.10 | WP_013755987.1 | -
GARFT: Phosphoribosylglycinamide formyltransferase | 10-Formyltetrahydrofolate + N1-(5-Phospho-D-ribosyl)glycinamide ⇌ N2-Formyl-N1-(5-phospho-D-ribosyl)glycinamide + H+ + 5,6,7,8-Tetrahydrofolate | cytosol | 2.1.2.2 | WP_013755986.1 | -
ASPCT: Aspartate carbamoyltransferase | L-Aspartate + Carbamoyl phosphate → N-Carbamoyl-L-aspartate + H+ + Phosphate | cytosol | 2.1.3.2 | WP_013756087.1 | -
DHORTS: Dihydroorotase | (S)-Dihydroorotate + H2O ⇌ N-Carbamoyl-L-aspartate + H+ | cytosol | 3.5.2.3 | WP_013756088.1 | -
CTPS2: CTP synthase (glutamine) | ATP + L-Glutamine + H2O + UTP → ADP + CTP + L-Glutamate + 2 H+ + Phosphate | cytosol | 6.3.4.2 | WP_013756832.1 | -
DHORD5: Dihydroorotic acid (menaquinone-8) | (S)-Dihydroorotate + Menaquinone 8 → Menaquinol 8 + Orotate | cytosol | - | WP_013756497.1 and WP_052296038.1 | -
ORPT: Orotate phosphoribosyltransferase | Orotidine 5'-phosphate + Diphosphate ⇌ Orotate + 5-Phospho-alpha-D-ribose 1-diphosphate | cytosol | 2.4.2.10 | WP_013756308.1 | -
GLUPRT: Glutamine phosphoribosyldiphosphate amidotransferase | L-Glutamine + H2O + 5-Phospho-alpha-D-ribose 1-diphosphate → L-Glutamate + Diphosphate + 5-Phospho-beta-D-ribosylamine | cytosol | 2.4.2.14 | WP_013755984.1 | -
PRAGSr: Phosphoribosylglycinamide synthase | ATP + Glycine + 5-Phospho-beta-D-ribosylamine ⇌ ADP + N1-(5-Phospho-D-ribosyl)glycinamide + H+ + Phosphate | cytosol | 6.3.4.13 | WP_013755985.1 or WP_013755988.1 | -
DHORDi: Dihydoorotic acid dehydrogenase  irreversible | (S)-Dihydroorotate + O2 → Hydrogen peroxide + Orotate | cytosol | 1.3.99.11 | WP_013756497.1 and WP_052296038.1 | -
IMPD: IMP dehydrogenase | H2O + IMP + NAD+ → H+ + NADH + Xanthosine 5'-phosphate | cytosol | 1.1.1.205 | WP_013756587.1 or WP_013756630.1 | -
GMPS: GMP synthase | ATP + Ammonium + Xanthosine 5'-phosphate → AMP + GMP + 2 H+ + Diphosphate | cytosol | 6.3.5.2 | WP_013756268.1 or WP_013756629.1 | -
GK2: Guanylate kinase  GMPdATP | DATP + GMP ⇌ DADP + GDP | cytosol | 2.7.4.8 | WP_013756145.1 | -
GMPS2: GMP synthase | ATP + L-Glutamine + H2O + Xanthosine 5'-phosphate → AMP + L-Glutamate + GMP + 2 H+ + Diphosphate | cytosol | 6.3.5.2 | WP_013756268.1 or WP_013756629.1 | -
OMPDC: Orotidine-5'-phosphate decarboxylase | H+ + Orotidine 5'-phosphate → CO2 + UMP | cytosol | 4.1.1.23 | WP_083816139.1 | -
PRAIS: Phosphoribosylaminoimidazole synthase | ATP + 2-(Formamido)-N1-(5-phospho-D-ribosyl)acetamidine → ADP + 5-amino-1-(5-phospho-D-ribosyl)imidazole + 2 H+ + Phosphate | cytosol | 6.3.3.1 | WP_013755985.1 | -
PRASCSi: Phosphoribosylaminoimidazolesuccinocarboxamide synthase | 5-amino-1-(5-phospho-D-ribosyl)imidazole-4-carboxylate + L-Aspartate + ATP → (S)-2-[5-Amino-1-(5-phospho-D-ribosyl)imidazole-4-carboxamido]succinate + ADP + H+ + Phosphate | cytosol | 6.3.2.6 | WP_013755503.1 or WP_013755999.1 | -

Genes: WP_013755502.1, WP_013756256.1, WP_013755987.1, WP_013756087.1, WP_013756832.1, WP_013756497.1, WP_052296038.1, WP_013756088.1, WP_013755986.1, WP_013756145.1, WP_013755984.1, WP_013756268.1, WP_013756629.1, WP_013756587.1, WP_013756630.1, WP_083816139.1, WP_013756308.1, WP_013755985.1, WP_013755988.1, WP_013755503.1, WP_013755999.1